Cysteine and methionine metabolism - Pseudomonas cucumis
KEGG pathway pcuc00270
Organism: Pseudomonas cucumis (Prokaryotes > Bacteria > other Gammaproteobacteria > Pseudomonas)
Derived from the reference map by orthology, which does not show that the pathway is active here.
Class: Metabolism > Amino acid metabolism

Cysteine and methionine are sulfur-containing amino acids. Cysteine is synthesized from serine through different pathways in different organism groups. In bacteria and plants, cysteine is converted from serine (via acetylserine) by transfer of hydrogen sulfide. In animals, methionine-derived homocysteine is used as sulfur source and its condensation product with serine (cystathionine) is converted to cysteine. Cysteine is metabolized to pyruvate in multiple routes. Methionine is an essential amino acid, which animals cannot synthesize. In bacteria and plants, methionine is synthesized from aspartate. S-Adenosylmethionine (SAM), synthesized from methionine and ATP, is a methyl group donor in many important transfer reactions including DNA methylation for regulation of gene expression. SAM may also be used to regenerate methionine in the methionine salvage pathway.

Cysteine biosynthesis, serine => cysteine (module M00021, complete in this genome)
1. L-Serine <=> O-Acetyl-L-serine. L-Serine + Acetyl-CoA <=> O-Acetyl-L-serine + CoA (R00586, EC 2.3.1.30). Catalysed by serine O-acetyltransferase: PSH97_01085, cysE (PSH97_22665).
2. O-Acetyl-L-serine + Hydrogen sulfide => L-Cysteine. O-Acetyl-L-serine + Hydrogen sulfide <=> L-Cysteine + Acetate (R00897, EC 2.5.1.47). Catalysed by cysteine synthase: PSH97_05985, cysK (PSH97_06815).

Cysteine biosynthesis, homocysteine + serine => cysteine (module M00338, complete in this genome)
1. L-Serine + L-Homocysteine => L-Cystathionine. L-Serine + L-Homocysteine <=> L-Cystathionine + H2O (R01290, EC 4.2.1.22). Catalysed by cystathionine beta-synthase: PSH97_13890.
2. L-Cystathionine <=> L-Cysteine. L-Cystathionine + H2O <=> L-Cysteine + Ammonia + 2-Oxobutanoate (R01001, EC 4.4.1.1). Catalysed by cystathionine gamma-lyase: PSH97_13895.

Methionine biosynthesis, aspartate => homoserine => methionine (module M00017, partly present)
1. L-Aspartate => 4-Phospho-L-aspartate. ATP + L-Aspartate <=> ADP + 4-Phospho-L-aspartate (R00480, EC 2.7.2.4). Catalysed by aspartate kinase: PSH97_07190.
2. 4-Phospho-L-aspartate => L-Aspartate 4-semialdehyde. L-Aspartate 4-semialdehyde + Orthophosphate + NADP+ <=> 4-Phospho-L-aspartate + NADPH + H+ (R02291, EC 1.2.1.11). Catalysed by aspartate-semialdehyde dehydrogenase: asd (PSH97_09960).
3. L-Aspartate 4-semialdehyde <=> L-Homoserine. L-Homoserine + NAD+ <=> L-Aspartate 4-semialdehyde + NADH + H+ (R01773, EC 1.1.1.3). Catalysed by homoserine dehydrogenase: PSH97_04970. Alternatively: L-Homoserine + NADP+ <=> L-Aspartate 4-semialdehyde + NADPH + H+ (R01775, EC 1.1.1.3). Catalysed by homoserine dehydrogenase: PSH97_04970.
4. L-Homoserine <=> O-Succinyl-L-homoserine. Succinyl-CoA + L-Homoserine <=> CoA + O-Succinyl-L-homoserine (R01777, EC 2.3.1.46). Catalysed by homoserine O-acetyltransferase/O-succinyltransferase: PSH97_26355.
5. O-Succinyl-L-homoserine => L-Cystathionine. Reaction R03260. No gene is listed for this step.
6. From the product of step 3: L-Homoserine => O-Phospho-L-homoserine. Reaction R01771. No gene is listed for this step.
7. O-Phospho-L-homoserine => L-Cystathionine. Reaction R13363. No gene is listed for this step.
8. L-Cystathionine => L-Homocysteine. L-Cystathionine + H2O <=> L-Homocysteine + Ammonia + Pyruvate (R01286, EC 4.4.1.13). Catalysed by cysteine-S-conjugate beta-lyase: PSH97_14025.
9. L-Homocysteine => L-Methionine. 5-Methyltetrahydrofolate + L-Homocysteine <=> Tetrahydrofolate + L-Methionine (R00946, EC 2.1.1.13). Catalysed by 5-methyltetrahydrofolate--homocysteine methyltransferase: metH (PSH97_16390). Alternatively: 5-Methyltetrahydropteroyltri-L-glutamate + L-Homocysteine <=> Tetrahydropteroyltri-L-glutamate + L-Methionine (R04405, EC 2.1.1.14). Catalysed by 5-methyltetrahydropteroyltriglutamate--homocysteine methyltransferase: metE (PSH97_22300).

Methionine salvage pathway (module M00034, partly present)
1. L-Methionine => S-Adenosyl-L-methionine. Orthophosphate + Diphosphate + S-Adenosyl-L-methionine <=> ATP + L-Methionine + H2O (R00177, EC 2.5.1.6). Catalysed by S-adenosylmethionine synthetase: metK (PSH97_26075).
2. S-Adenosyl-L-methionine => S-Adenosylmethioninamine. Reaction R00178. No gene is listed for this step.
3. S-Adenosylmethioninamine => 5'-Methylthioadenosine. Reaction R01920. No gene is listed for this step.
4. 5'-Methylthioadenosine => 5-Methylthio-D-ribose. Reaction R01401. No gene is listed for this step.
5. 5-Methylthio-D-ribose => S-Methyl-5-thio-D-ribose 1-phosphate. Reaction R04143. No gene is listed for this step.
Alternative to steps 4-5: 5'-Methylthioadenosine => S-Methyl-5-thio-D-ribose 1-phosphate. 5'-Methylthioadenosine + Orthophosphate <=> Adenine + S-Methyl-5-thio-D-ribose 1-phosphate (R01402, EC 2.4.2.28). Catalysed by purine-nucleoside/S-methyl-5'-thioadenosine phosphorylase / adenosine deaminase: pgeF (PSH97_23905).
6. S-Methyl-5-thio-D-ribose 1-phosphate <=> S-Methyl-5-thio-D-ribulose 1-phosphate (R04420, EC 5.3.1.23). Catalysed by methylthioribose-1-phosphate isomerase: mtnA (PSH97_20240).
7. S-Methyl-5-thio-D-ribulose 1-phosphate => 2,3-Diketo-5-methylthiopentyl-1-phosphate. S-Methyl-5-thio-D-ribulose 1-phosphate <=> 2,3-Diketo-5-methylthiopentyl-1-phosphate + H2O (R07392, EC 4.2.1.109). Catalysed by methylthioribulose-1-phosphate dehydratase: PSH97_08940.
8. 2,3-Diketo-5-methylthiopentyl-1-phosphate => 2-Hydroxy-3-keto-5-methylthiopentenyl-1-phosphate. Reaction R07393. No gene is listed for this step.
9. 2-Hydroxy-3-keto-5-methylthiopentenyl-1-phosphate => 1,2-Dihydroxy-5-(methylthio)pent-1-en-3-one. Reaction R07394. No gene is listed for this step.
Alternative to steps 8-9: 2,3-Diketo-5-methylthiopentyl-1-phosphate => 1,2-Dihydroxy-5-(methylthio)pent-1-en-3-one. 2,3-Diketo-5-methylthiopentyl-1-phosphate + H2O <=> 1,2-Dihydroxy-5-(methylthio)pent-1-en-3-one + Orthophosphate (R07395, EC 3.1.3.77). Catalysed by enolase-phosphatase E1: mtnC (PSH97_08950).
10. 1,2-Dihydroxy-5-(methylthio)pent-1-en-3-one => 4-Methylthio-2-oxobutanoic acid. 1,2-Dihydroxy-5-(methylthio)pent-1-en-3-one + Oxygen <=> 4-Methylthio-2-oxobutanoic acid + Formate (R07364, EC 1.13.11.54). Catalysed by 1,2-dihydroxy-3-keto-5-methylthiopentene dioxygenase: PSH97_08945.
11. 4-Methylthio-2-oxobutanoic acid => L-Methionine. 4-Methylthio-2-oxobutanoic acid + L-Glutamate <=> L-Methionine + 2-Oxoglutarate (R07396, EC 2.6.1.57). Catalysed by aromatic-amino-acid transaminase: PSH97_09855.

Further reactions
S-Adenosyl-L-homocysteine => L-Homocysteine. S-Adenosyl-L-homocysteine + H2O <=> Adenosine + L-Homocysteine (R00192, EC 3.13.2.1). Catalysed by adenosylhomocysteinase: ahcY (PSH97_26125).
5'-Methylthioadenosine => 5'-S-Methyl-5'-thioinosine. 5'-Methylthioadenosine + H2O <=> 5'-S-Methyl-5'-thioinosine + Ammonia (R09660, EC 3.5.4.31). Catalysed by 5-methylthioadenosine/S-adenosylhomocysteine deaminase: PSH97_20245.
5'-S-Methyl-5'-thioinosine => S-Methyl-5-thio-D-ribose 1-phosphate. 5'-S-Methyl-5'-thioinosine + Orthophosphate <=> Hypoxanthine + S-Methyl-5-thio-D-ribose 1-phosphate (R09668, EC 2.4.2.44). Catalysed by 5'-methylthioinosine phosphorylase: PSH97_09595.
S-Adenosyl-L-methionine => N-Acyl-L-homoserine lactone + 5'-Methylthioadenosine. Acyl-[acyl-carrier protein] + S-Adenosyl-L-methionine <=> Acyl-carrier protein + 5'-Methylthioadenosine + N-Acyl-L-homoserine lactone (R08940, EC 2.3.1.184). Catalysed by acyl homoserine lactone synthase: PSH97_03900, PSH97_21430.
1,2-Dihydroxy-5-(methylthio)pent-1-en-3-one => 3-(Methylthio)propanoate. 1,2-Dihydroxy-5-(methylthio)pent-1-en-3-one + Oxygen <=> 3-(Methylthio)propanoate + Formate + CO (R07363, EC 1.13.11.53). Catalysed by 1,2-dihydroxy-3-keto-5-methylthiopentene dioxygenase: PSH97_08945.
S-Inosyl-L-homocysteine => S-Adenosyl-L-homocysteine. S-Adenosyl-L-homocysteine + H2O <=> S-Inosyl-L-homocysteine + Ammonia (R00193, EC 3.5.4.28). Catalysed by 5-methylthioadenosine/S-adenosylhomocysteine deaminase: PSH97_20245.
L-Homoserine => O-Acetyl-L-homoserine. Acetyl-CoA + L-Homoserine <=> CoA + O-Acetyl-L-homoserine (R01776, EC 2.3.1.31). Catalysed by homoserine O-acetyltransferase/O-succinyltransferase: PSH97_26355.
2-Oxobutanoate <=> (S)-2-Aminobutanoate. (S)-2-Aminobutanoate + 2-Oxoglutarate <=> 2-Oxobutanoate + L-Glutamate (R10991, EC 2.6.1.42). Catalysed by branched-chain amino acid aminotransferase: PSH97_12235.
(S)-2-Aminobutanoate => gamma-L-Glutamyl-L-2-aminobutyrate. ATP + L-Glutamate + (S)-2-Aminobutanoate <=> ADP + Orthophosphate + gamma-L-Glutamyl-L-2-aminobutyrate (R10993, EC 6.3.2.2). Catalysed by glutamate---cysteine ligase: gshA (PSH97_01135), PSH97_13110.
gamma-L-Glutamyl-L-2-aminobutyrate => Ophthalmate. ATP + gamma-L-Glutamyl-L-2-aminobutyrate + Glycine <=> ADP + Orthophosphate + Ophthalmate (R10994, EC 6.3.2.3). Catalysed by glutathione synthase: gshB (PSH97_26285).
O-Succinyl-L-homoserine => L-Homocysteine. O-Succinyl-L-homoserine + Hydrogen sulfide <=> L-Homocysteine + Succinate (R01288, EC 2.5.1.-). Catalysed by O-succinylhomoserine sulfhydrylase: PSH97_10010.
L-Cysteine <=> Pyruvate. L-Cysteine + H2O <=> Hydrogen sulfide + Pyruvate + Ammonia (R00782, EC 4.4.1.1, 4.4.1.13, 4.4.1.28). Catalysed by cystathionine gamma-lyase: PSH97_13895; cysteine-S-conjugate beta-lyase: PSH97_14025; L-cysteine desulfidase: PSH97_05985.
3-Sulfino-L-alanine => 3-Sulfinylpyruvate. 3-Sulfino-L-alanine + 2-Oxoglutarate <=> 3-Sulfinylpyruvate + L-Glutamate (R02619, EC 2.6.1.1). Catalysed by aspartate aminotransferase: PSH97_07750.
Mercaptopyruvate => Pyruvate. Mercaptopyruvate + Thioredoxin <=> Hydrogen sulfide + Pyruvate + Thioredoxin disulfide (R03105, EC 2.8.1.2). Catalysed by thiosulfate/3-mercaptopyruvate sulfurtransferase: rhdA (PSH97_02385), PSH97_26455.
L-Cysteine <=> Mercaptopyruvate. L-Cysteine + 2-Oxoglutarate <=> Mercaptopyruvate + Glutamate (R00896, EC 2.6.1.1). Catalysed by aspartate aminotransferase: PSH97_07750.
L-Cysteate <=> 3-Sulfopyruvate. L-Cysteate + 2-Oxoglutarate <=> 3-Sulfopyruvate + L-Glutamate (R02433, EC 2.6.1.1). Catalysed by aspartate aminotransferase: PSH97_07750.
L-Cysteine <=> D-Cysteine (R00903, EC 5.1.1.10). Catalysed by amino-acid racemase: PSH97_13005.
D-Cysteine => Pyruvate. D-Cysteine + H2O <=> Hydrogen sulfide + Ammonia + Pyruvate (R01874, EC 4.4.1.15). Catalysed by D-cysteine desulfhydrase: PSH97_01080.
L-Cystine => Thiocysteine. L-Cystine + H2O <=> Pyruvate + Ammonia + Thiocysteine (R02408, EC 4.4.1.1, 4.4.1.13). Catalysed by cystathionine gamma-lyase: PSH97_13895; cysteine-S-conjugate beta-lyase: PSH97_14025.
L-Serine => Dehydroalanine. L-Serine <=> Dehydroalanine + H2O (R00590, EC 4.3.1.17). Catalysed by L-serine dehydratase: PSH97_04500, PSH97_21395, PSH97_25935; L-serine/L-threonine ammonia-lyase: PSH97_17395.
O-Phospho-L-serine <=> 3-Phosphonooxypyruvate. O-Phospho-L-serine + 2-Oxoglutarate <=> 3-Phosphonooxypyruvate + L-Glutamate (R04173, EC 2.6.1.52). Catalysed by phosphoserine aminotransferase: serC (PSH97_20230).
3-Phosphonooxypyruvate <=> 3-Phospho-D-glycerate. 3-Phospho-D-glycerate + NAD+ <=> 3-Phosphonooxypyruvate + NADH + H+ (R01513, EC 1.1.1.95). Catalysed by D-3-phosphoglycerate dehydrogenase / 2-oxoglutarate reductase: serA (PSH97_26670).
O-Phospho-L-serine => L-Cysteine. O-Phospho-L-serine + Hydrogen sulfide <=> L-Cysteine + Orthophosphate (R07274, EC 2.5.1.47). Catalysed by cysteine synthase: PSH97_05985, cysK.
1-Aminocyclopropane-1-carboxylate => 2-Oxobutanoate. 1-Aminocyclopropane-1-carboxylate + H2O <=> 2-Oxobutanoate + Ammonia (R00997, EC 3.5.99.7). Catalysed by 1-aminocyclopropane-1-carboxylate deaminase: PSH97_18745, PSH97_23445.
O-Acetyl-L-serine => S-Sulfo-L-cysteine. O-Acetyl-L-serine + Thiosulfate <=> S-Sulfo-L-cysteine + Acetate (R03132, EC 2.5.1.144). Catalysed by S-sulfo-L-cysteine synthase (O-acetyl-L-serine-dependent): cysM (PSH97_07475).
L-Methionine S-oxide => L-Methionine. L-Methionine + Thioredoxin disulfide + H2O <=> L-Methionine S-oxide + Thioredoxin (R02025, EC 1.8.4.14). Catalysed by L-methionine (R)-S-oxide reductase: PSH97_19780.

Compounds on the reference map, across all species
S-Adenosyl-L-methionine; S-Adenosyl-L-homocysteine; Pyruvate; L-Alanine; L-Aspartate; Glutathione; Sulfate; L-Serine; L-Methionine; Sulfite; L-Cysteine; 2-Oxobutanoate; L-Homocysteine; 5'-Methylthioadenosine; 3-Phospho-D-glycerate; L-Homoserine; Hydrogen sulfide; Methanethiol; L-Aspartate 4-semialdehyde; L-Cystine; L-Cysteate; 3-Sulfino-L-alanine; D-Cysteine; Mercaptopyruvate; O-Acetyl-L-serine; O-Phospho-L-serine; O-Acetyl-L-homoserine; O-Succinyl-L-homoserine; S-Adenosylmethioninamine; 4-Methylthio-2-oxobutanoic acid; 1-Aminocyclopropane-1-carboxylate; L-Homocystine; Thiocysteine; Dehydroalanine; L-Cystathionine; (S)-2-Aminobutanoate; L-Methionine S-oxide; 4-Phospho-L-aspartate; 5-Methylthio-D-ribose; N-Formylmethionine; 3-Phosphonooxypyruvate; S-Inosyl-L-homocysteine; S-Ribosyl-L-homocysteine; S-Methyl-5-thio-D-ribose 1-phosphate; S-Methyl-5-thio-D-ribulose 1-phosphate; Nicotianamine; Aminoacyl-L-methionine; S-Glutathionyl-L-cysteine; 3-Sulfinylpyruvate; 3-Sulfopyruvate; 3-Mercaptolactate; S-Sulfo-L-cysteine; Ethylene; 3-(Methylthio)propanoate; Sulfur dioxide; 1-Deoxy-D-xylulose 5-phosphate; HSO3-; (S)-3-Sulfolactate; (2R)-3-Sulfolactate; 1,2-Dihydroxy-5-(methylthio)pent-1-en-3-one; 2,3-Diketo-5-methylthiopentyl-1-phosphate; 2-Hydroxy-3-keto-5-methylthiopentenyl-1-phosphate; N-Acyl-L-homoserine lactone; 5'-S-Methyl-5'-thioinosine; gamma-L-Glutamyl-L-2-aminobutyrate; Ophthalmate; S-Methyl-1-thio-D-xylulose 5-phosphate

Modules complete in this genome
Cysteine biosynthesis, serine => cysteine (M00021)
Cysteine biosynthesis, homocysteine + serine => cysteine (M00338)

Related pathways
Glycolysis / Gluconeogenesis; Alanine, aspartate and glutamate metabolism; Glycine, serine and threonine metabolism; Valine, leucine and isoleucine biosynthesis; Taurine and hypotaurine metabolism; Glutathione metabolism; Pyruvate metabolism; Propanoate metabolism; Pantothenate and CoA biosynthesis; Terpenoid backbone biosynthesis; Sulfur metabolism
